UDP-alpha-D-glucuronate biosynthesis in Leucopsar rothschildi

Class: Nucleotide-sugar biosynthesis. Proteins placed by automatic annotation (unreviewed entries).

Sub-pathway: UDP-alpha-D-glucuronate from UDP-alpha-D-glucose
Step 1 of 1: UDP-glucose 6-dehydrogenase (EC 1.1.1.22). Genes: Ugdh (LEUROT_R09820, A0A7K8EFX0)
  UDP-alpha-D-glucose + 2 NAD(+) + H2O = UDP-alpha-D-glucuronate + 2 NADH + 3 H(+) [RHEA:23596]
